Lipids in Caldibacillus debilis DSM 16016
Subsystem of EMBL GEMs Caldibacillus debilis DSM 16016, a genome-scale metabolic model of Caldibacillus debilis DSM 16016. It holds 6 reactions and 6 genes.
The model file names no subsystems; reactions are grouped by the subsystem or pathway that their identifiers have in BiGG, VMH, KEGG or MetaCyc, so a group may be only a fragment of its pathway.

- Acetyl-CoA + Decanoyl CoA ⇌ 3-Oxododecanoyl-CoA + Coenzyme A in the cytosol. Acetyl CoA C acyltransferase  decanoyl CoA (EC 2.3.1.16), encoded by WP_020155146.1.
- Acetyl-CoA + Dodecanoyl CoA n C120CoA ⇌ 3-Oxotetradecanoyl-CoA + Coenzyme A in the cytosol. Acetyl CoA C acyltransferase  dodecanoyl CoA, encoded by WP_020155146.1.
- O2 + 2 2-Methylbutanoyl-CoA → 2 H2O + 2 Trans-2-Methylbut-2-enoyl-CoA in the cytosol. Acyl CoA dehydrogenase  2 methylbutnoyl CoA (EC 1.3.99.2), encoded by WP_020155147.1 or WP_026499738.1.
- Nicotinamide adenine dinucleotide + Decanoyl CoA ⇌ Trans-Dec-2-enoyl-CoA + H+ + Nicotinamide adenine dinucleotide - reduced in the cytosol. Acyl CoA dehydrogenase  decanoyl CoA (EC 1.1.1, 1.3.99.3), encoded by WP_020154192.1 or WP_020154193.1.
- Nicotinamide adenine dinucleotide + Dodecanoyl CoA n C120CoA ⇌ H+ + Nicotinamide adenine dinucleotide - reduced + Trans Dodec 2 enoyl CoA in the cytosol. Acyl CoA dehydrogenase  dodecanoyl CoA, encoded by WP_020154192.1 or WP_020154193.1.
- Nicotinamide adenine dinucleotide + 3-Hydroxy-2-methylpropanoate → H+ + Nicotinamide adenine dinucleotide - reduced + S Methylmalonate semialdehyde in the cytosol. 3 hydroxyacyl CoA dehydrogenase, encoded by WP_020155145.1.